# Ascorbate and aldarate metabolism - Pontibacillus sp. HMF3514
KEGG pathway pof00053
Organism: Pontibacillus sp. HMF3514 (Prokaryotes > Bacteria > Bacilli > Pontibacillus)
Derived from the reference map by orthology, which does not show that the pathway is active here.
Class: Metabolism > Carbohydrate metabolism

UDP-GlcA/GalA biosynthesis, UDP-Glc => UDP-GlcA => UDP-GalA (module M00999, complete in this genome)
(1) UDP-glucose => UDP-glucuronate. UDP-glucose + H2O + 2 NAD+ <=> UDP-glucuronate + 2 NADH + 2 H+ (R00286, EC 1.1.1.22). Catalysed by UDPglucose 6-dehydrogenase: GS400_02250, GS400_17710.
(2) UDP-glucuronate <=> UDP-D-galacturonate (R01385, EC 5.1.3.6). Catalysed by UDP-glucuronate 4-epimerase: GS400_02215.

Further reactions
- Ascorbate => L-Ascorbate 6-phosphate. Protein N(pi)-phospho-L-histidine + Ascorbate <=> Protein histidine + L-Ascorbate 6-phosphate (R07671, EC 2.7.1.194). Catalysed by ascorbate PTS system EIIB component: GS400_17505; ascorbate PTS system EIIC component: GS400_17500.
- D-Glucuronolactone <=> D-Glucarate. D-Glucuronolactone + NAD+ + 2 H2O <=> D-Glucarate + NADH + H+ (R02957, EC 1.2.1.3). Catalysed by aldehyde dehydrogenase (NAD+): GS400_07430, GS400_11555.
- 2,5-Dioxopentanoate <=> 2-Oxoglutarate. 2,5-Dioxopentanoate + NADP+ + H2O <=> 2-Oxoglutarate + NADPH + H+ (R00264, EC 1.2.1.3). Catalysed by aldehyde dehydrogenase (NAD+): GS400_07430, GS400_11555.

Modules complete in this genome
- UDP-GlcA/GalA biosynthesis, UDP-Glc => UDP-GlcA => UDP-GalA (M00999)
